Galactose metabolism - Agromyces mangrovi Wang et al. 2018
KEGG pathway amav00052
Organism: Agromyces mangrovi Wang et al. 2018 (Prokaryotes > Bacteria > Actinomycetota > Agromyces)
The steps and any description are KEGG's general ones. This genome's genes are matched to them by orthology.
Class: Metabolism > Carbohydrate metabolism

Galactose degradation, Leloir pathway, galactose => alpha-D-glucose-1P (module M00632, complete in this genome):
Step 1: D-Galactose <=> alpha-D-Galactose (R10619, EC 5.1.3.3). Catalysed by aldose 1-epimerase: galM (GCM10025877_06730).
Step 2: alpha-D-Galactose => alpha-D-Galactose 1-phosphate. ATP + alpha-D-Galactose <=> ADP + alpha-D-Galactose 1-phosphate (R01092, EC 2.7.1.6). Catalysed by galactokinase: galK (GCM10025877_06770).
Step 3: alpha-D-Galactose 1-phosphate + UDP-glucose <=> UDP-alpha-D-galactose + D-Glucose 1-phosphate. UDP-glucose + alpha-D-Galactose 1-phosphate <=> D-Glucose 1-phosphate + UDP-alpha-D-galactose (R00955, EC 2.7.7.12). Catalysed by UDPglucose--hexose-1-phosphate uridylyltransferase: galT (GCM10025877_06760).
Step 4: UDP-alpha-D-galactose <=> UDP-glucose. UDP-glucose <=> UDP-alpha-D-galactose (R00291, EC 5.1.3.2). Catalysed by UDP-glucose 4-epimerase: GCM10025877_25990, GCM10025877_27410.

Further reactions:
* D-Tagatose 6-phosphate <=> D-Tagatose 1,6-bisphosphate. D-Tagatose 6-phosphate + ATP <=> D-Tagatose 1,6-bisphosphate + ADP (R03236, EC 2.7.1.11). Catalysed by ATP-dependent phosphofructokinase / diphosphate-dependent phosphofructokinase: pfkA (GCM10025877_29380).
* D-Galactose <=> D-Tagatose (R13545, EC 5.3.1.4). Catalysed by L-arabinose isomerase: araA (GCM10025877_21980).
* Lactose => alpha-D-Glucose + D-Galactose. Lactose + H2O <=> alpha-D-Glucose + D-Galactose (R01678, EC 3.2.1.23). Catalysed by beta-galactosidase: GCM10025877_08780, GCM10025877_16180, GCM10025877_33550.
* alpha-D-Glucose <=> alpha-D-Glucose 6-phosphate. ATP + alpha-D-Glucose <=> ADP + alpha-D-Glucose 6-phosphate (R01786, EC 2.7.1.2). Catalysed by glucokinase: GCM10025877_07030, glk (GCM10025877_21350), GCM10025877_21400, GCM10025877_29290, GCM10025877_31350.
* Galactan => D-Galactose. Galactan + H2O <=> D-Galactose + Galactan (R01105, EC 3.2.1.23). Catalysed by beta-galactosidase: GCM10025877_08780, GCM10025877_16180, GCM10025877_33550; beta-galactosidase: GCM10025877_02160, GCM10025877_10280, GCM10025877_14040, GCM10025877_25730.
* alpha-D-Galactosyl-(1->3)-1D-myo-inositol <=> D-Galactose + myo-Inositol. alpha-D-Galactosyl-(1->3)-1D-myo-inositol + H2O <=> myo-Inositol + D-Galactose (R01194, EC 3.2.1.22). Catalysed by alpha-galactosidase: GCM10025877_02120.
* Raffinose => Sucrose. Raffinose + H2O <=> D-Galactose + Sucrose (R01103, EC 3.2.1.22). Catalysed by alpha-galactosidase: GCM10025877_02120.
* Sucrose => D-Glucose + D-Fructose. Sucrose + H2O <=> D-Fructose + D-Glucose (R00801, EC 3.2.1.20). Catalysed by alpha-glucosidase: GCM10025877_19170, GCM10025877_19960.
* Melibiose => D-Galactose + D-Glucose. Melibiose + H2O <=> D-Galactose + D-Glucose (R01101, EC 3.2.1.22). Catalysed by alpha-galactosidase: GCM10025877_02120.
* Stachyose => D-Galactose + Raffinose. Stachyose + H2O <=> Raffinose + D-Galactose (R03634, EC 3.2.1.22). Catalysed by alpha-galactosidase: GCM10025877_02120.
* D-Gal alpha 1->6D-Gal alpha 1->6D-Glucose => Melibiose + D-Galactose. D-Gal alpha 1->6D-Gal alpha 1->6D-Glucose + H2O <=> D-Galactose + Melibiose (R05549, EC 3.2.1.22). Catalysed by alpha-galactosidase: GCM10025877_02120.
* D-Glucose 1-phosphate <=> UDP-glucose. UTP + D-Glucose 1-phosphate <=> Diphosphate + UDP-glucose (R00289, EC 2.7.7.9). Catalysed by UTP--glucose-1-phosphate uridylyltransferase: GCM10025877_05740.
* D-Glucose 1-phosphate <=> alpha-D-Glucose 6-phosphate (R00959, EC 5.4.2.2). Catalysed by phosphoglucomutase: pgm (GCM10025877_18850).
* 3-beta-D-Galactosyl-sn-glycerol <=> Glycerol + D-Galactose. 3-beta-D-Galactosyl-sn-glycerol + H2O <=> D-Galactose + Glycerol (R01104, EC 3.2.1.22). Catalysed by alpha-galactosidase: GCM10025877_02120.
* Epimelibiose <=> D-Mannose + D-Galactose. Epimelibiose + H2O <=> D-Mannose + D-Galactose (R01329, EC 3.2.1.22). Catalysed by alpha-galactosidase: GCM10025877_02120.
* Melibiitol <=> D-Sorbitol + D-Galactose. Melibiitol + H2O <=> D-Sorbitol + D-Galactose (R02926, EC 3.2.1.22). Catalysed by alpha-galactosidase: GCM10025877_02120.

Modules complete in this genome:
* Galactose degradation, Leloir pathway, galactose => alpha-D-glucose-1P (M00632)
* UDP-Gal biosynthesis, Gal => UDP-Gal (M00554)
